Organism: Aspergillus sydowii CBS 593.65. Proteins placed by automatic annotation (unreviewed entries).

Sub-pathway: glycerone phosphate from glycerol (oxidative route)
Step 2 of 2: glycerone kinase (EC 2.7.1.29); triokinase (EC 2.7.1.28). Genes: ASPSYDRAFT_27556 (A0A1L9TRA0)
  dihydroxyacetone + ATP = dihydroxyacetone phosphate + ADP + H(+) [RHEA:15773]
  D-glyceraldehyde + ATP = D-glyceraldehyde 3-phosphate + ADP + H(+) [RHEA:13941]

Pathway: glycerol fermentation (polyol metabolism) in Aspergillus sydowii CBS 593.65.
